Homologous recombination - Pocillopora damicornis (lace coral)
KEGG pathway pdam03440
Organism: Pocillopora damicornis (lace coral) (Eukaryotes > Animals > other Eumetazoa > Cnidarians)
Genes are placed on KEGG's reference pathway by orthology. The organism may not use every step.
Class: Genetic Information Processing > Replication and repair

Homologous recombination (HR) is essential for the accurate repair of DNA double-strand breaks (DSBs), potentially lethal lesions. HR takes place in the late S-G2 phase of the cell cycle and involves the generation of a single-stranded region of DNA, followed by strand invasion, formation of a Holliday junction, DNA synthesis using the intact strand as a template, branch migration and resolution. It is investigated that RecA/Rad51 family proteins play a central role. The breast cancer susceptibility protein Brca2 and the RecQ helicase BLM (Bloom syndrome mutated) are tumor suppressors that maintain genome integrity, at least in part, through HR.

Interactions and regulation (reference wiring, genes placed by orthology):
* 113683551 [RAD50] binds 113676169 [MRE11] and 113666832 [RBBP8].
* 113683551 [RAD50] is linked to 113664576 [NBN] (relation type not given).
* 113666832 [RBBP8] binds 113676169 [MRE11].
* 113672314 [BRCA1] binds 113684777 [BRIP1], 113679658 [BARD1] and 113666832 [RBBP8].
* 113672314 [BRCA1] is linked to 113675091 [BRCA2] and 113675956 [SHFM1] (relation type not given).
* 113684777 [BRIP1] binds 113667817 [TOPBP1].
* 113675091 [BRCA2] binds 113675956 [SHFM1].
* 113664569 [BABAM] binds 113665139 [BRE] and 113681957 [BRCC3].
* 113667753 [SYCP3] inhibits 113675091 [BRCA2].

Genes:
* 113683096: single-stranded DNA-binding protein, mitochondrial-like [K03111]
* 113683551: DNA repair protein RAD50-like [K10866; EC 3.6.-.-]
* 113676169: double-strand break repair protein MRE11-like [K10865]
* 113664576: nibrin-like [K10867]
* 113672314: uncharacterized protein LOC113672314 [K10605; EC 2.3.2.27]
* 113679658: BRCA1-associated RING domain protein 1-like [K10683]
* 113666832: uncharacterized protein LOC113666832 [K20773; EC 3.1.-.-]
* 113684777: Fanconi anemia group J protein homolog isoform X1 [K15362; EC 5.6.2.3]
* 113667817: DNA topoisomerase 2-binding protein 1-A-like [K10728]
* 113664569: BRISC and BRCA1-A complex member 1-like isoform X1 [K20776]
* 113665139: BRISC and BRCA1-A complex member 2-like isoform X1 [K12173]
* 113681957: lys-63-specific deubiquitinase BRCC36-like [K11864; EC 3.4.19.-]
* 113675091: breast cancer type 2 susceptibility protein-like [K08775]
* 113675956: 26S proteasome complex subunit SEM1-like [K10881]
* 113667753: synaptonemal complex protein 3-like [K19528]
* 113668892: replication protein A 70 kDa DNA-binding subunit-like [K07466]
* 113675583: replication protein A 32 kDa subunit-B-like [K10739]
* 113665418: replication protein A 14 kDa subunit-like [K10740]
* 113666288: DNA repair protein RAD51 homolog A-like [K04482]
* 113674325: DNA repair and recombination protein RAD52-like [K10873]
* 113682436: DNA repair protein RAD51 homolog 2-like isoform X1 [K10869]
* 113686436: DNA repair protein RAD51 homolog 3-like isoform X1 [K10870]
* 113686318: DNA repair protein XRCC2-like [K10879]
* 113667229: DNA repair protein XRCC3-like [K10880]
* 113681180: DNA repair and recombination protein RAD54-like [K10875; EC 5.6.2.-]
* 113681032: DNA repair and recombination protein RAD54B-like [K10877; EC 5.6.2.-]
* 113669343: DNA polymerase delta catalytic subunit-like [K02327; EC 2.7.7.7]
* 113671449: DNA polymerase delta subunit 2-like [K02328]
* 113666570: DNA polymerase delta subunit 3-like [K03504]
* 113681025: DNA polymerase delta subunit 4-like [K03505]
* 113669086: DNA topoisomerase 3-beta-1-like [K03165; EC 5.6.2.1]
* 113674928: DNA topoisomerase 3-alpha-like [K03165; EC 5.6.2.1]
* 113668990: crossover junction endonuclease MUS81-like isoform X1 [K08991; EC 3.1.22.-]
* 113671552: crossover junction endonuclease EME1-like [K10882; EC 3.1.22.-]
